Protein translocation > endoplasmic reticulum > co-translational insertion system > accessory component Sec63
Cenchrus purpureus, MapMan bin assignment (PLAZA 5.0)

Identifier: 23.3.1.5
Parent bin: Protein translocation > endoplasmic reticulum > co-translational insertion system

Genes assigned to this bin (1):
- GWHGAORA023503
